# Oxidative phosphorylation - Methylomonas koyamae
KEGG pathway mko00190
Organism: Methylomonas koyamae (Prokaryotes > Bacteria > other Gammaproteobacteria > Methylomonas)
Derived from the reference map by orthology, which does not show that the pathway is active here.
Class: Metabolism > Energy metabolism

[Reactions]
* Succinate + Quinone => Fumarate + Hydroquinone. Quinone + Succinate <=> Hydroquinone + Fumarate (R02164, EC 1.3.5.1). Catalysed by succinate dehydrogenase flavoprotein subunit: MKLM6_1985; succinate dehydrogenase iron-sulfur subunit: MKLM6_1986; succinate dehydrogenase cytochrome b subunit: MKLM6_1983; succinate dehydrogenase membrane anchor subunit: MKLM6_1984.
* Ubiquinone + NADH + H+ => Ubiquinol + NAD+. Ubiquinone + NADH + H+ + 4 H+ <=> Ubiquinol + NAD+ + 4 H+ (R11945, EC 7.1.1.2). Catalysed by NADH-quinone oxidoreductase subunit L: MKLM6_2868; NADH-quinone oxidoreductase subunit M: MKLM6_0460, MKLM6_0463, MKLM6_0464.

[Other genes on the map]
* MKLM6_4208: NADH dehydrogenase [K03885; EC 1.6.5.9]
* MKLM6_0174: ubiquinol-cytochrome

[Modules complete in this genome]
* Cytochrome bd ubiquinol oxidase (M00153)
* Succinate dehydrogenase, prokaryotes (M00149)
* Cytochrome bc1 complex respiratory unit (M00151)
* Cytochrome c oxidase, prokaryotes (M00155)
* F-type ATPase, prokaryotes and chloroplasts (M00157)
